Pathway: Arginine and proline metabolism - Claveliimonas bilis
KEGG pathway cbil00330
Organism: Claveliimonas bilis (Prokaryotes > Bacteria > Clostridia > Claveliimonas)
Projected from a reference pathway through KEGG orthologs, so not all of it need apply to this organism.
Class: Metabolism > Amino acid metabolism

Reactions
* L-Arginine => Agmatine. L-Arginine <=> Agmatine + CO2 (R00566, EC 4.1.1.19). Catalysed by arginine decarboxylase: speA (EUBC25_13050).
* N4-Acetylaminobutanal => 4-Acetamidobutanoate. N4-Acetylaminobutanal + NAD+ + H2O <=> 4-Acetamidobutanoate + NADH + H+ (R05050, EC 1.2.1.3). Catalysed by aldehyde dehydrogenase (NAD+): EUBC25_06330.
* (S)-1-Pyrroline-5-carboxylate <=> L-Proline. L-Proline + NADP+ <=> (S)-1-Pyrroline-5-carboxylate + NADPH + H+ (R01251, EC 1.5.1.2). Catalysed by pyrroline-5-carboxylate reductase: proC (EUBC25_08420).
* (S)-1-Pyrroline-5-carboxylate <=> L-Proline. L-Proline + NAD+ <=> (S)-1-Pyrroline-5-carboxylate + NADH + H+ (R01248, EC 1.5.1.2). Catalysed by pyrroline-5-carboxylate reductase: proC.
* L-Arginine => L-Ornithine. L-Arginine + H2O <=> L-Ornithine + Urea (R00551, EC 3.5.3.1). Catalysed by arginase: EUBC25_15470.
* 4-Aminobutyraldehyde => 4-Aminobutanoate. 4-Aminobutyraldehyde + NADP+ + H2O <=> 4-Aminobutanoate + NADPH + H+ (R01986, EC 1.2.1.3). Catalysed by aldehyde dehydrogenase (NAD+): EUBC25_06330.
* 4-Aminobutyraldehyde => 4-Aminobutanoate. 4-Aminobutyraldehyde + NAD+ + H2O <=> 4-Aminobutanoate + NADH + H+ (R02549, EC 1.2.1.3). Catalysed by aldehyde dehydrogenase (NAD+): EUBC25_06330.
* Putrescine => N-Acetylputrescine. Acetyl-CoA + Putrescine <=> CoA + N-Acetylputrescine (R01154, EC 2.3.1.57). Catalysed by diamine N-acetyltransferase: EUBC25_21030.
* L-1-Pyrroline-3-hydroxy-5-carboxylate => Hydroxyproline. Hydroxyproline + NAD+ <=> L-1-Pyrroline-3-hydroxy-5-carboxylate + NADH + H+ (R03291, EC 1.5.1.2). Catalysed by pyrroline-5-carboxylate reductase: proC.
* L-1-Pyrroline-3-hydroxy-5-carboxylate => Hydroxyproline. Hydroxyproline + NADP+ <=> L-1-Pyrroline-3-hydroxy-5-carboxylate + NADPH + H+ (R03293, EC 1.5.1.2). Catalysed by pyrroline-5-carboxylate reductase: proC.
* L-erythro-4-Hydroxyglutamate => (4R)-4-Hydroxy-2-oxoglutarate. L-erythro-4-Hydroxyglutamate + 2-Oxoglutarate <=> (4R)-4-Hydroxy-2-oxoglutarate + L-Glutamate (R05052, EC 2.6.1.1). Catalysed by aspartate aminotransferase: EUBC25_18170; aspartate aminotransferase: EUBC25_22610.
* L-erythro-4-Hydroxyglutamate => (4R)-4-Hydroxy-2-oxoglutarate. D-Aspartate + (4R)-4-Hydroxy-2-oxoglutarate <=> Oxaloacetate + L-erythro-4-Hydroxyglutamate (R05053, EC 2.6.1.21). Catalysed by D-alanine transaminase: EUBC25_16100.
* L-Proline <=> D-Proline (R01255, EC 5.1.1.4). Catalysed by proline racemase: EUBC25_08990.
* D-Proline => 5-Aminopentanoate. 5-Aminopentanoate <=> D-Proline (R02825, EC 1.21.4.1). Catalysed by D-proline reductase (dithiol) PrdA: prdA (EUBC25_08970); D-proline reductase (dithiol) PrdB: EUBC25_08950.
